Pathway: T cell receptor signaling pathway - Bison bison bison (American bison)
KEGG pathway bbis04660
Organism: Bison bison bison (American bison) (Eukaryotes > Animals > Mammals > Artiodactyla)
Projected from a reference pathway through KEGG orthologs, so not all of it need apply to this organism.
Class: Organismal Systems > Immune system

[Interactions and regulation (reference wiring, genes placed by orthology)]
  PTPRC activates LCK and FYN by dephosphorylation.
  FYN activates LCK and ZAP70 by phosphorylation.
  LCK activates ZAP70 by phosphorylation.
  ZAP70 binds CD247 and DLG1.
  ZAP70 activates MAPK12 group (MAPK12, MAPK11, MAPK14, MAPK13), LAT and LCP2 by phosphorylation.
  CD247 binds FYN (phosphorylation).
  DLG1 binds MAPK12 group.
  MAPK12 group indirectly activates NFATC2/NFATC1/NFATC3.
  NFATC2/NFATC1/NFATC3 induces expression of IL2, IL4, IL5, IL10, IFNG, CSF2, TNF and CDK4.
  LAT binds GRAP2.
  GRAP2 binds LCP2.
  CD4/CD8A/CD8B binds LCK.
  CD3E binds FYN (phosphorylation).
  CBLB inhibits LCK and FYN by ubiquitination.
  CBLB inhibits ZAP70 by ubiquitination.
  NCK1 binds LCP2.
  NCK1 activates PAK1 group (PAK1, PAK2, PAK4, PAK5, PAK6) by phosphorylation.
  GRB2 binds LAT.
  GRB2 activates SOS2/SOS1.
  SOS2/SOS1 activates RASGRP1.
  RASGRP1 activates HRAS/KRAS/NRAS.
  HRAS/KRAS/NRAS acts indirectly on FOS/JUN.
  HRAS/KRAS/NRAS activates RAF1.
  RAF1 activates MAP2K1/MAP2K2 by phosphorylation.
  MAP2K1/MAP2K2 activates MAPK3/104995620 [ERK] by phosphorylation.
  MAPK3/104995620 [ERK] activates FOS/JUN by phosphorylation.
  FOS/JUN induces expression of IL2, IL4, IL5, IL10, IFNG, CSF2, TNF and CDK4.
  ITK/TEC binds LCP2.
  ITK/TEC activates VAV1/VAV3/VAV2 and PLCG1 by phosphorylation.
  VAV1/VAV3/VAV2 binds LCP2.
  VAV1/VAV3/VAV2 activates CDC42/RHOA.
  PLCG1 binds LCP2 and LAT.
  PLCG1 is linked to PRKCQ and RASGRP1 via Diacylglycerol.
  PLCG1 activates D-myo-Inositol 1,4,5-trisphosphate.
  PRKCQ activates MAP3K7.
  MAP3K7 activates IKBKB by phosphorylation.
  IKBKB phosphorylates NFKBIB/NFKBIA/NFKBIE.
  NFKBIB/NFKBIA/NFKBIE dissociates from NFKB1/RELA.
  NFKB1/RELA induces expression of IL2, IL4, IL5, IL10, IFNG, CSF2, TNF and CDK4.
  Calcium cation activates PPP3CC group (PPP3CC, PPP3CA, PPP3CB, PPP3R2, PPP3R1).
  PPP3CC group activates NFATC2/NFATC1/NFATC3 by dephosphorylation.
  PTPN6/PTPN11/104996105 [PTPN11] binds PDCD1 and CTLA4.
  PTPN6/PTPN11/104996105 [PTPN11] inhibits ZAP70, CD247 and PIK3CD group (PIK3CD, PIK3CA, PIK3CB, PIK3R3, PIK3R1, 104992716 [PIK3R1_2_3]) by dephosphorylation.
  PDCD1 activates PPP2CB group (PPP2CB, PPP2CA, PPP2R1A, PPP2R1B, PPP2R2A, PPP2R2C, PPP2R2B, PPP2R2D, PPP2R3B, PPP2R3C, PPP2R3A, PPP2R5B, PPP2R5E, PPP2R5C, PPP2R5A, PPP2R5D, 104995460 [PPP2C]).
  PPP2CB group inhibits AKT2 group (AKT2, 104986245 [AKT], 104989637 [AKT], 105003597 [AKT]) by dephosphorylation.
  AKT2 group inhibits GSK3B by phosphorylation.
  AKT2 group activates MAP3K8 by phosphorylation.
  MAP3K8 activates MAP3K14 by phosphorylation.
  MAP3K14 activates the complex of IKBKB + CHUK by phosphorylation.
  GSK3B inhibits NFATC2/NFATC1/NFATC3 by phosphorylation.
  PIK3CD group is linked to AKT2 group via Phosphatidylinositol-3,4,5-trisphosphate.
  PIK3CD group is linked to PDPK1 (relation type not given).
  PDPK1 activates AKT2 group by phosphorylation.
  BCL10 binds MAP3K7.
  MAP2K7 activates MAP3K7 and MAPK9/MAPK10/MAPK8 by phosphorylation.
  MAPK9/MAPK10/MAPK8 activates FOS/JUN by phosphorylation.
  ICOS activates CD40LG and PIK3CD group.
  CD28 activates GRB2 and PIK3CD group.

[Genes]
  PIK3CD (104996058): phosphatidylinositol 4,5-bisphosphate 3-kinase catalytic subunit delta isoform [K00922; EC 2.7.1.153]
  PIK3CA (104999978): phosphatidylinositol 4,5-bisphosphate 3-kinase catalytic subunit alpha isoform [K00922; EC 2.7.1.153]
  PIK3CB (105001799): phosphatidylinositol 4,5-bisphosphate 3-kinase catalytic subunit beta isoform [K00922; EC 2.7.1.153]
  PLCG1 (104980493): LOW QUALITY PROTEIN: 1-phosphatidylinositol 4,5-bisphosphate phosphodiesterase gamma-1 [K01116; EC 3.1.4.11]
  CDK4 (104988133): cyclin-dependent kinase 4 [K02089; EC 2.7.11.22]
  NFKB1 (104994637): nuclear factor NF-kappa-B p105 subunit isoform X1 [K02580]
  NFKBIB (104995325): NF-kappa-B inhibitor beta [K02581]
  104992716: phosphoinositide-3-kinase regulatory subunit alpha/beta/delta [K02649]
  PIK3R3 (104994333): phosphatidylinositol 3-kinase regulatory subunit gamma isoform X1 [K02649]
  PIK3R1 (104998445): phosphatidylinositol 3-kinase regulatory subunit alpha isoform X1 [K02649]
  HRAS (105003692): GTPase HRas [K02833]
  GSK3B (104992483): glycogen synthase kinase-3 beta isoform X1 [K03083; EC 2.7.11.26]
  SOS2 (104990277): son of sevenless homolog 2 [K03099]
  SOS1 (104999941): son of sevenless homolog 1 isoform X1 [K03099]
  TNF (104983770): tumor necrosis factor isoform X1 [K03156]
  CD40LG (104998211): CD40 ligand [K03161]
  PPP2R1A (104982191): serine/threonine-protein phosphatase 2A 65 kDa regulatory subunit A alpha isoform isoform X1 [K03456]
  PPP2R1B (105005078): serine/threonine-protein phosphatase 2A 65 kDa regulatory subunit A beta isoform [K03456]
  PPP3CC (104992549): serine/threonine-protein phosphatase 2B catalytic subunit gamma isoform isoform X1 [K04348; EC 3.1.3.16]
  PPP3CA (104994644): serine/threonine-protein phosphatase 2B catalytic subunit alpha isoform [K04348; EC 3.1.3.16]
  PPP3CB (104997505): serine/threonine-protein phosphatase 2B catalytic subunit beta isoform isoform X1 [K04348; EC 3.1.3.16]
  RASGRP1 (104994391): RAS guanyl-releasing protein 1 isoform X1 [K04350]
  PPP2R2A (104988728): serine/threonine-protein phosphatase 2A 55 kDa regulatory subunit B alpha isoform isoform X1 [K04354]
  PPP2R2C (104994293): protein phosphatase 2, regulatory subunit B, gamma [K04354]
  PPP2R2B (104996269): serine/threonine-protein phosphatase 2A 55 kDa regulatory subunit B beta isoform isoform X1 [K04354]
  PPP2R2D (105002745): LOW QUALITY PROTEIN: serine/threonine-protein phosphatase 2A 55 kDa regulatory subunit B delta isoform [K04354]
  GRB2 (105000345): growth factor receptor-bound protein 2 isoform X1 [K04364]
  RAF1 (105004742): RAF proto-oncogene serine/threonine-protein kinase [K04366; EC 2.7.11.1]
  MAP2K1 (104984678): dual specificity mitogen-activated protein kinase kinase 1 isoform X1 [K04368; EC 2.7.12.2]
  MAP2K2 (104979900): dual specificity mitogen-activated protein kinase kinase 2 [K04369; EC 2.7.12.2]
  MAPK3 (104986748): mitogen-activated protein kinase 3 [K04371; EC 2.7.11.24]
  104995620: mitogen-activated protein kinase 1 [K04371; EC 2.7.11.24]
  FOS (105000057): proto-oncogene c-Fos [K04379]
  PPP2CB (104987748): serine/threonine-protein phosphatase 2A catalytic subunit beta isoform isoform X1 [K04382; EC 3.1.3.16]
  PPP2CA (104991861): serine/threonine-protein phosphatase 2A catalytic subunit alpha isoform [K04382; EC 3.1.3.16]
  104995460: serine/threonine-protein phosphatase 2A catalytic subunit beta isoform [K04382; EC 3.1.3.16]
  CDC42 (104981087): cell division control protein 42 homolog [K04393]
  PAK1 (104998177): serine/threonine-protein kinase PAK 1 [K04409; EC 2.7.11.1]
  PAK2 (104984555): serine/threonine-protein kinase PAK 2 [K04410; EC 2.7.11.1]
  MAP3K8 (105003067): mitogen-activated protein kinase kinase kinase 8 isoform X1 [K04415; EC 2.7.11.25]
  MAP3K7 (104984790): mitogen-activated protein kinase kinase kinase 7 isoform X1 [K04427; EC 2.7.11.25]
  MAP2K7 (104979935): dual specificity mitogen-activated protein kinase kinase 7 [K04431; EC 2.7.12.2]
  MAPK9 (104981526): mitogen-activated protein kinase 9 isoform X1 [K04440; EC 2.7.11.24]
  MAPK10 (104992939): mitogen-activated protein kinase 10 isoform X1 [K04440; EC 2.7.11.24]
  MAPK8 (104998999): mitogen-activated protein kinase 8 isoform X1 [K04440; EC 2.7.11.24]
  MAPK12 (104981967): mitogen-activated protein kinase 12 [K04441; EC 2.7.11.24]
  MAPK11 (104981977): mitogen-activated protein kinase 11 [K04441; EC 2.7.11.24]
  MAPK14 (104994938): mitogen-activated protein kinase 14 isoform X1 [K04441; EC 2.7.11.24]
  MAPK13 (104994939): mitogen-activated protein kinase 13 [K04441; EC 2.7.11.24]
  NFATC1 (104999550): nuclear factor of activated T-cells, cytoplasmic 1 [K04446]
  JUN (105000175): transcription factor AP-1 [K04448]
  104986245: RAC-gamma serine/threonine-protein kinase-like [K04456; EC 2.7.11.1]
  104989637: RAC-alpha serine/threonine-protein kinase-like [K04456; EC 2.7.11.1]
  AKT2 (104995356): RAC-beta serine/threonine-protein kinase [K04456; EC 2.7.11.1]
  105003597: RAC-gamma serine/threonine-protein kinase [K04456; EC 2.7.11.1]
  MAP3K14 (104982962): mitogen-activated protein kinase kinase kinase 14 [K04466; EC 2.7.11.25]
  CHUK (105002719): inhibitor of nuclear factor kappa-B kinase subunit alpha isoform X1 [K04467; EC 2.7.11.10]
  RHOA (104997209): transforming protein RhoA [K04513]
  IFNG (104989779): interferon gamma [K04687]
  NFKBIA (104985237): NF-kappa-B inhibitor alpha [K04734]
  RELA (104987029): transcription factor p65 [K04735]
  CSF2 (105005554): granulocyte-macrophage colony-stimulating factor [K05427]
  IL5 (105005561): interleukin-5 [K05428]
  IL2 (105003236): interleukin-2 [K05429]
  IL4 (105005564): interleukin-4 [K05430]
  IL10 (104998829): interleukin-10 [K05443]
  PTPN6 (104992168): tyrosine-protein phosphatase non-receptor type 6 isoform X1 [K05697; EC 3.1.3.48]
  FYN (105000638): tyrosine-protein kinase Fyn isoform X1 [K05703; EC 2.7.10.2]
  VAV1 (104979739): LOW QUALITY PROTEIN: proto-oncogene vav [K05730]
  VAV3 (104981704): guanine nucleotide exchange factor VAV3 isoform X1 [K05730]
  VAV2 (104983330): guanine nucleotide exchange factor VAV2 [K05730]
  PAK4 (104995448): serine/threonine-protein kinase PAK 4 [K05734; EC 2.7.11.1]
  PAK6 (104994401): serine/threonine-protein kinase PAK 6 [K05735; EC 2.7.11.1]
  PAK5 (104984481): serine/threonine-protein kinase PAK 7 [K05736; EC 2.7.11.1]
  LCK (104986377): tyrosine-protein kinase Lck [K05856; EC 2.7.10.2]
  NFKBIE (105005194): NF-kappa-B inhibitor epsilon [K05872]
  PPP3R2 (104992083): calcineurin subunit B type 2 [K06268]
  PPP3R1 (104992445): calcineurin subunit B type 1 [K06268]
  PDPK1 (104988870): 3-phosphoinositide-dependent protein kinase 1 isoform X1 [K06276; EC 2.7.11.1]
  CD3D (104981365): T-cell surface glycoprotein CD3 delta chain [K06450]
  CD3E (104981364): T-cell surface glycoprotein CD3 epsilon chain [K06451]
  CD3G (104981366): T-cell surface glycoprotein CD3 gamma chain [K06452]
  CD247 (104992961): T-cell surface glycoprotein CD3 zeta chain isoform X1 [K06453]
  CD4 (104992179): T-cell surface glycoprotein CD4 isoform X1 [K06454]
  CD8A (105004585): T-cell surface glycoprotein CD8 alpha chain [K06458]
  CD8B (105004586): T-cell surface glycoprotein CD8 beta chain [K06459]
  CD28 (105003680): T-cell-specific surface glycoprotein CD28 [K06470]
  PTPRC (104981837): receptor-type tyrosine-protein phosphatase C isoform X1 [K06478; EC 3.1.3.48]
  CTLA4 (105003681): cytotoxic T-lymphocyte protein 4 isoform X1 [K06538]
  ICOS (105003682): inducible T-cell costimulator [K06713]
  PDCD1 (104991767): programmed cell death protein 1 [K06744]
  IKBKB (104993223): inhibitor of nuclear factor kappa-B kinase subunit beta isoform X1 [K07209; EC 2.7.11.10]
  PTPN11 (104980033): tyrosine-protein phosphatase non-receptor type 11 [K07293; EC 3.1.3.48]
  104996105: tyrosine-protein phosphatase non-receptor type 11-like [K07293; EC 3.1.3.48]
  ZAP70 (104980820): tyrosine-protein kinase ZAP-70 isoform X1 [K07360; EC 2.7.10.2]
  LCP2 (104999097): lymphocyte cytosolic protein 2 isoform X1 [K07361]
  LAT (104986605): linker for activation of T-cells family member 1 isoform X1 [K07362]
  ITK (104999721): tyrosine-protein kinase ITK/TSK [K07363; EC 2.7.10.2]
  TEC (105002333): tyrosine-protein kinase Tec isoform X1 [K07364; EC 2.7.10.2]
  NCK1 (105001815): NCK adaptor protein 1 [K07365]
  GRAP2 (104984121): GRB2-related adapter protein 2 [K07366]
  BCL10 (105003270): B-cell lymphoma/leukemia 10 [K07368]
  MALT1 (104999289): mucosa-associated lymphoid tissue lymphoma translocation protein 1 [K07369; EC 3.4.22.-]
  KRAS (105000225): GTPase KRas isoform X1 [K07827]
  NRAS (104981582): GTPase NRas [K07828]
  104983199: T-cell receptor beta chain V region [K10785]
  104999482: T-cell receptor beta chain V region [K10785]
  PPP2R3B (104981835): serine/threonine-protein phosphatase 2A regulatory subunit B'' subunit beta [K11583]
  PPP2R3C (104985235): serine/threonine-protein phosphatase 2A regulatory subunit B'' subunit gamma isoform X1 [K11583]
  PPP2R3A (105001822): serine/threonine-protein phosphatase 2A regulatory subunit B'' subunit alpha isoform X1 [K11583]
  PPP2R5B (104987202): serine/threonine-protein phosphatase 2A 56 kDa regulatory subunit beta isoform isoform X1 [K11584]
  PPP2R5E (104993494): serine/threonine-protein phosphatase 2A 56 kDa regulatory subunit epsilon isoform isoform X1 [K11584]
  PPP2R5C (104996946): serine/threonine-protein phosphatase 2A 56 kDa regulatory subunit gamma isoform isoform X1 [K11584]
  PPP2R5A (104998031): serine/threonine-protein phosphatase 2A 56 kDa regulatory subunit alpha isoform [K11584]
  PPP2R5D (105005228): serine/threonine-protein phosphatase 2A 56 kDa regulatory subunit delta isoform [K11584]
  DLG1 (104984563): disks large protein 1 [K12076]
  NFATC2 (104985118): LOW QUALITY PROTEIN: nuclear factor of activated T-cells, cytoplasmic 2 [K17332]
  NFATC3 (104996751): nuclear factor of activated T-cells, cytoplasmic 3 [K17333]
  PRKCQ (104998130): protein kinase C theta type [K18052; EC 2.7.11.13]
  CBLB (104987544): E3 ubiquitin-protein ligase CBL-B [K22517; EC 2.3.2.27]
